Organism: Cellulosimicrobium funkei. Proteins placed by automatic annotation (unreviewed entries).

Other members. Genes: prcB (FB00_10670, A0A0H2KML6), FB00_10675 (A0A0H2KMP6), pafA (FB00_10660, A0A0H2KNM3), prcA (FB00_10665, A0A0H2KSE7), pafA (E1O70_03955, A0A4Y8R4Y3), prcB (E1O70_03945, A0A4Y8R5P4), pup (E1O70_03940, A0A4Y8R5R5), prcA (E1O70_03950, A0A4Y8R6M5)

Pathway: proteasomal Pup-dependent pathway (protein degradation) in Cellulosimicrobium funkei.
